A KEGG organism pathway
Organism: Desulfotalea psychrophila (Prokaryotes > Bacteria > Thermodesulfobacteriota > Desulfotalea)
The steps and any description are KEGG's general ones. This genome's genes are matched to them by orthology.

Reactions:
* L-Tyrosine => L-Tyrosyl-tRNA(Tyr). ATP + L-Tyrosine + tRNA(Tyr) <=> AMP + Diphosphate + L-Tyrosyl-tRNA(Tyr) (R02918, EC 6.1.1.1). Catalysed by tyrosyl-tRNA synthetase: DP2869.
* L-Alanine => L-Alanyl-tRNA. ATP + L-Alanine + tRNA(Ala) <=> AMP + Diphosphate + L-Alanyl-tRNA (R03038, EC 6.1.1.7). Catalysed by alanyl-tRNA synthetase: DP0828.
* L-Arginine => L-Arginyl-tRNA(Arg). ATP + L-Arginine + tRNA(Arg) <=> AMP + Diphosphate + L-Arginyl-tRNA(Arg) (R03646, EC 6.1.1.19). Catalysed by arginyl-tRNA synthetase: DP2752.
* L-Asparagine => L-Asparaginyl-tRNA(Asn). ATP + L-Asparagine + tRNA(Asn) <=> AMP + Diphosphate + L-Asparaginyl-tRNA(Asn) (R03648, EC 6.1.1.22). Catalysed by asparaginyl-tRNA synthetase: DP1331.
* L-Asparaginyl-tRNA(Asn) => L-Aspartyl-tRNA(Asn). L-Asparaginyl-tRNA(Asn) + L-Glutamate + Orthophosphate + ADP <=> L-Aspartyl-tRNA(Asn) + L-Glutamine + ATP + H2O (R04212, EC 6.3.5.6). Catalysed by aspartyl-tRNA(Asn)/glutamyl-tRNA(Gln) amidotransferase subunit A: DP0643; aspartyl-tRNA(Asn)/glutamyl-tRNA(Gln) amidotransferase subunit B: DP0714; aspartyl-tRNA(Asn)/glutamyl-tRNA(Gln) amidotransferase subunit C: DP0644.
* L-Cysteine => L-Cysteinyl-tRNA(Cys). ATP + L-Cysteine + tRNA(Cys) <=> AMP + Diphosphate + L-Cysteinyl-tRNA(Cys) (R03650, EC 6.1.1.16). Catalysed by cysteinyl-tRNA synthetase: DP2928.
* L-Glutamine => Glutaminyl-tRNA. ATP + L-Glutamine + tRNA(Gln) <=> AMP + Diphosphate + Glutaminyl-tRNA (R03652, EC 6.1.1.18). Catalysed by glutaminyl-tRNA synthetase: DP2738.
* Glutaminyl-tRNA => L-Glutamyl-tRNA(Gln). Glutaminyl-tRNA + L-Glutamate + Orthophosphate + ADP <=> L-Glutamyl-tRNA(Gln) + L-Glutamine + ATP + H2O (R03905, EC 6.3.5.7). Catalysed by aspartyl-tRNA(Asn)/glutamyl-tRNA(Gln) amidotransferase subunit A: DP0643; aspartyl-tRNA(Asn)/glutamyl-tRNA(Gln) amidotransferase subunit B: DP0714; aspartyl-tRNA(Asn)/glutamyl-tRNA(Gln) amidotransferase subunit C: DP0644.
* Glycine => Glycyl-tRNA(Gly). ATP + Glycine + tRNA(Gly) <=> AMP + Diphosphate + Glycyl-tRNA(Gly) (R03654, EC 6.1.1.14). Catalysed by glycyl-tRNA synthetase alpha chain: DP0118; glycyl-tRNA synthetase beta chain: DP1486.
* L-Histidine => L-Histidyl-tRNA(His). ATP + L-Histidine + tRNA(His) <=> AMP + Diphosphate + L-Histidyl-tRNA(His) (R03655, EC 6.1.1.21). Catalysed by histidyl-tRNA synthetase: DP0571.
* L-Isoleucine => L-Isoleucyl-tRNA(Ile). ATP + L-Isoleucine + tRNA(Ile) <=> AMP + Diphosphate + L-Isoleucyl-tRNA(Ile) (R03656, EC 6.1.1.5). Catalysed by isoleucyl-tRNA synthetase: DP2552.
* L-Leucine => L-Leucyl-tRNA. ATP + L-Leucine + tRNA(Leu) <=> AMP + Diphosphate + L-Leucyl-tRNA (R03657, EC 6.1.1.4). Catalysed by leucyl-tRNA synthetase: DP2600.
* L-Lysine => L-Lysyl-tRNA. ATP + L-Lysine + tRNA(Lys) <=> AMP + Diphosphate + L-Lysyl-tRNA (R03658, EC 6.1.1.6). Catalysed by lysyl-tRNA synthetase, class II: DP1629.
* L-Methionine => L-Methionyl-tRNA. ATP + L-Methionine + tRNA(Met) <=> AMP + Diphosphate + L-Methionyl-tRNA (R03659, EC 6.1.1.10). Catalysed by methionyl-tRNA synthetase: DP0786.
* L-Methionyl-tRNA + 10-Formyltetrahydrofolate <=> Tetrahydrofolate + N-Formylmethionyl-tRNA (R03940, EC 2.1.2.9). Catalysed by methionyl-tRNA formyltransferase: DP0747.
* L-Phenylalanine => L-Phenylalanyl-tRNA(Phe). ATP + L-Phenylalanine + tRNA(Phe) <=> AMP + Diphosphate + L-Phenylalanyl-tRNA(Phe) (R03660, EC 6.1.1.20). Catalysed by phenylalanyl-tRNA synthetase alpha chain: DP1424; phenylalanyl-tRNA synthetase beta chain: DP1423.
* L-Proline => L-Prolyl-tRNA(Pro). ATP + L-Proline + tRNA(Pro) <=> AMP + Diphosphate + L-Prolyl-tRNA(Pro) (R03661, EC 6.1.1.15). Catalysed by prolyl-tRNA synthetase: DP1164.
* L-Serine => L-Seryl-tRNA(Ser). ATP + L-Serine + tRNA(Ser) <=> AMP + Diphosphate + L-Seryl-tRNA(Ser) (R03662, EC 6.1.1.11). Catalysed by seryl-tRNA synthetase: DP1764.
* L-Threonine => L-Threonyl-tRNA(Thr). ATP + L-Threonine + tRNA(Thr) <=> AMP + Diphosphate + L-Threonyl-tRNA(Thr) (R03663, EC 6.1.1.3). Catalysed by threonyl-tRNA synthetase: DP1428.
* L-Tryptophan => L-Tryptophanyl-tRNA(Trp). ATP + L-Tryptophan + tRNA(Trp) <=> AMP + Diphosphate + L-Tryptophanyl-tRNA(Trp) (R03664, EC 6.1.1.2). Catalysed by tryptophanyl-tRNA synthetase: DP1644.
* L-Valine => L-Valyl-tRNA(Val). ATP + L-Valine + tRNA(Val) <=> AMP + Diphosphate + L-Valyl-tRNA(Val) (R03665, EC 6.1.1.9). Catalysed by valyl-tRNA synthetase: DP1796.
* L-Aspartate => L-Aspartyl-tRNA(Asp). tRNA(Asp) + L-Aspartate + ATP <=> L-Aspartyl-tRNA(Asp) + Diphosphate + AMP (R05577, EC 6.1.1.12). Catalysed by aspartyl-tRNA synthetase: DP0570.
* L-Glutamate => L-Glutamyl-tRNA(Glu). tRNA(Glu) + L-Glutamate + ATP <=> L-Glutamyl-tRNA(Glu) + Diphosphate + AMP (R05578, EC 6.1.1.17). Catalysed by glutamyl-tRNA synthetase: DP2737.
* L-Serine => L-Seryl-tRNA(Sec). ATP + L-Serine + tRNA(Sec) <=> AMP + Diphosphate + L-Seryl-tRNA(Sec) (R08218, EC 6.1.1.11). Catalysed by seryl-tRNA synthetase: DP1764.
* L-Seryl-tRNA(Sec) => L-Selenocysteinyl-tRNA(Sec). L-Seryl-tRNA(Sec) + Selenophosphoric acid <=> L-Selenocysteinyl-tRNA(Sec) + Orthophosphate (R08219, EC 2.9.1.1). Catalysed by L-seryl-tRNA(Ser) seleniumtransferase: DP1691.

Other genes on the map:
* tRNA-Ala (tRNA-Ala-1): tRNA-Ala [K14218]
* tRNA-Ala (tRNA-Ala-2): tRNA-Ala [K14218]
* tRNA-Ala (tRNA-Ala-3): tRNA-Ala [K14218]
* tRNA-Arg (tRNA-Arg-1): tRNA-Arg [K14219]
* tRNA-Arg (tRNA-Arg-2): tRNA-Arg [K14219]
* tRNA-Arg (tRNA-Arg-3): tRNA-Arg [K14219]
* tRNA-Arg (tRNA-Arg-4): tRNA-Arg [K14219]
* tRNA-Arg (tRNA-Arg-5): tRNA-Arg [K14219]
* tRNA-Asn: tRNA-Asn [K14220]
* tRNA-Asp (tRNA-Asp-1): tRNA-Asp [K14221]
* tRNA-Asp (tRNA-Asp-2): tRNA-Asp [K14221]
* tRNA-Asp (tRNA-Asp-3): tRNA-Asp [K14221]
* tRNA-Asp (tRNA-Asp-4): tRNA-Asp [K14221]
* tRNA-Asp (tRNA-Asp-5): tRNA-Asp [K14221]
* tRNA-Asp (tRNA-Asp-6): tRNA-Asp [K14221]
* tRNA-Cys: tRNA-Cys [K14222]
* tRNA-Gln (tRNA-Gln-1): tRNA-Gln [K14223]
* tRNA-Gln (tRNA-Gln-2): tRNA-Gln [K14223]
* tRNA-Glu (tRNA-Glu-1): tRNA-Glu [K14224]
* tRNA-Glu (tRNA-Glu-2): tRNA-Glu [K14224]
* tRNA-Glu (tRNA-Glu-3): tRNA-Glu [K14224]
* tRNA-Glu (tRNA-Glu-4): tRNA-Glu [K14224]
* tRNA-Gly (tRNA-Gly-1): tRNA-Gly [K14225]
* tRNA-Gly (tRNA-Gly-2): tRNA-Gly [K14225]
* tRNA-Gly (tRNA-Gly-3): tRNA-Gly [K14225]
* tRNA-His (tRNA-His-1): tRNA-His [K14226]
* tRNA-His (tRNA-His-2): tRNA-His [K14226]
* tRNA-Ile (tRNA-Ile-1): tRNA-Ile [K14227]
* tRNA-Ile (tRNA-Ile-2): tRNA-Ile [K14227]
* tRNA-Leu (tRNA-Leu-1): tRNA-Leu [K14228]
* tRNA-Leu (tRNA-Leu-2): tRNA-Leu [K14228]
* tRNA-Leu (tRNA-Leu-3): tRNA-Leu [K14228]
* tRNA-Leu (tRNA-Leu-4): tRNA-Leu [K14228]
* tRNA-Leu (tRNA-Leu-5): tRNA-Leu [K14228]
* tRNA-Leu (tRNA-Leu-6): tRNA-Leu [K14228]
* tRNA-Lys (tRNA-Lys-1): tRNA-Lys [K14229]
* tRNA-Lys (tRNA-Lys-2): tRNA-Lys [K14229]
* tRNA-Met (tRNA-Met-1): tRNA-Met [K14230]
* tRNA-Met (tRNA-Met-2): tRNA-Met [K14230]
* tRNA-Met (tRNA-Met-3): tRNA-Met [K14230]
* tRNA-Met (tRNA-Met-4): tRNA-Met [K14230]
* tRNA-Met (tRNA-Met-5): tRNA-Met [K14230]
* tRNA-Phe (tRNA-Phe-1): tRNA-Phe [K14231]
* tRNA-Phe (tRNA-Phe-2): tRNA-Phe [K14231]
* tRNA-Pro (tRNA-Pro-1): tRNA-Pro [K14232]
* tRNA-Pro (tRNA-Pro-2): tRNA-Pro [K14232]
* tRNA-Ser (tRNA-Ser-1): tRNA-Ser [K14233]
* tRNA-Ser (tRNA-Ser-2): tRNA-Ser [K14233]
* tRNA-Ser (tRNA-Ser-3): tRNA-Ser [K14233]
* tRNA-Thr (tRNA-Thr-1): tRNA-Thr [K14234]
* tRNA-Thr (tRNA-Thr-2): tRNA-Thr [K14234]
* tRNA-Thr (tRNA-Thr-3): tRNA-Thr [K14234]
* tRNA-Thr (tRNA-Thr-4): tRNA-Thr [K14234]
* tRNA-Trp: tRNA-Trp [K14235]
* tRNA-Tyr (tRNA-Tyr-1): tRNA-Tyr [K14236]
* tRNA-Tyr (tRNA-Tyr-2): tRNA-Tyr [K14236]
* tRNA-Val (tRNA-Val-1): tRNA-Val [K14237]
* tRNA-Val (tRNA-Val-2): tRNA-Val [K14237]
* tRNA-Val (tRNA-Val-3): tRNA-Val [K14237]
* tRNA-Val (tRNA-Val-4): tRNA-Val [K14237]
* tRNA-Val (tRNA-Val-5): tRNA-Val [K14237]
* tRNA-Val (tRNA-Val-6): tRNA-Val [K14237]
* tRNA-Val (tRNA-Val-7): tRNA-Val [K14237]
* tRNA-SeC(p) (tRNA-SeC_p_): tRNA-Sec [K14238]

The pathway described above: Aminoacyl-tRNA biosynthesis - Desulfotalea psychrophila
KEGG pathway dps00970
Class: Genetic Information Processing > Translation
